A KEGG organism pathway
Organism: Amycolatopsis cynarae (Prokaryotes > Bacteria > Actinomycetota > Amycolatopsis)
Derived from the reference map by orthology, which does not show that the pathway is active here.
Only part of this genome's gene assignments is listed here.

## Interactions and regulation (reference wiring, genes placed by orthology)
- ORV05_02405 [mtrB] activates mtrA by phosphorylation.
- mtrA induces expression of dnaA.

## Genes
- narH (ORV05_08840): nitrate reductase / nitrite oxidoreductase, beta subunit [K00371; EC 1.7.5.1, 1.7.99.-]
- narH (ORV05_23560): nitrate reductase / nitrite oxidoreductase, beta subunit [K00371; EC 1.7.5.1, 1.7.99.-]
- narI (ORV05_08830): nitrate reductase gamma subunit [K00374; EC 1.7.5.1, 1.7.99.-]
- narI (ORV05_23550): nitrate reductase gamma subunit [K00374; EC 1.7.5.1, 1.7.99.-]
- ORV05_32025: cytochrome ubiquinol oxidase subunit I [K00425; EC 7.1.1.7]
- cydB (ORV05_19870): cytochrome bd ubiquinol oxidase subunit II [K00426; EC 7.1.1.7]
- cydB (ORV05_32020): cytochrome bd ubiquinol oxidase subunit II [K00426; EC 7.1.1.7]
- ORV05_03190: acetyl-CoA C-acetyltransferase [K00626; EC 2.3.1.9]
- ORV05_07385: thiolase domain-containing protein [K00626; EC 2.3.1.9]
- ORV05_21315: acetyl-CoA acetyltransferase [K00626; EC 2.3.1.9]
- ORV05_24990: [protein-PII] uridylyltransferase [K00990; EC 2.7.7.59]
- kdpA (ORV05_16805): potassium-transporting ATPase potassium-binding subunit [K01546]
- kdpB (ORV05_16800): potassium-transporting ATPase ATP-binding subunit [K01547; EC 7.2.2.6]
- kdpC (ORV05_16795): potassium-transporting ATPase KdpC subunit [K01548]
- wecB (ORV05_23595): UDP-N-acetylglucosamine 2-epimerase (non-hydrolysing) [K01791; EC 5.1.3.14]
- dnaA (ORV05_32840): chromosomal replication initiator protein [K02313]
- ORV05_16590: hydrogenase expression protein HypE [K06282; EC 1.12.99.6]
- uraH (ORV05_25060): 5-hydroxyisourate hydrolase [K07127; EC 3.5.2.17]
- ORV05_02405: HAMP domain-containing sensor histidine kinase [K07654; EC 2.7.13.3]
- mtrA (ORV05_02845): two-component system, OmpR family, response regulator MtrA [K07670]
- ORV05_27525: HAMP domain-containing sensor histidine kinase [K18351; EC 2.7.13.3]
- ORV05_28270: low molecular weight phosphotyrosine protein phosphatase [K25307; EC 3.1.3.48]

This pathway is Two-component system - Amycolatopsis cynarae.
KEGG pathway acyn02020
Class: Environmental Information Processing > Signal transduction
